Organism: Chryseobacterium polytrichastri. Proteins placed by automatic annotation (unreviewed entries).

Sub-pathway: glycine from L-threonine
Step 2 of 2: glycine C-acetyltransferase (EC 2.3.1.29). Genes: kbl (SAMN05444267_103323, A0A1M7FRB3)
  glycine + acetyl-CoA = (2S)-2-amino-3-oxobutanoate + CoA [RHEA:20736]

Pathway: L-threonine degradation via oxydo-reductase pathway (amino-acid degradation) in Chryseobacterium polytrichastri.
